Pathway: One carbon pool by folate - Enterobacter chuandaensis
KEGG pathway echu00670
Organism: Enterobacter chuandaensis (Prokaryotes > Bacteria > Enterobacteria > Enterobacter)
Projected from a reference pathway through KEGG orthologs, so not all of it need apply to this organism.
Only part of this genome's gene assignments is listed here.
Class: Metabolism > Metabolism of cofactors and vitamins

## Betaine biosynthesis, choline => betaine (module M00555, complete in this genome)
Step 1: Choline => Betaine aldehyde. Choline + Acceptor <=> Betaine aldehyde + Reduced acceptor (R01025, EC 1.1.99.1). Catalysed by choline dehydrogenase: betA (RQP59_06035).
Step 2: Betaine aldehyde => Betaine. Betaine aldehyde + NAD+ + H2O <=> Betaine + NADH + 2 H+ (R02565, EC 1.2.1.8). Catalysed by betaine-aldehyde dehydrogenase: betB (RQP59_06040). Alternatively: Betaine aldehyde + NADP+ + H2O <=> Betaine + NADPH + 2 H+ (R02566, EC 1.2.1.8). Catalysed by betaine-aldehyde dehydrogenase: betB.

## Cysteine biosynthesis, homocysteine + serine => cysteine (module M00338, complete in this genome)
Step 1: L-Serine + L-Homocysteine => L-Cystathionine. L-Serine + L-Homocysteine <=> L-Cystathionine + H2O (R01290, EC 4.2.1.22). Catalysed by cystathionine beta-synthase: RQP59_09720.
Step 2: L-Cystathionine => L-Cysteine. L-Cystathionine + H2O <=> L-Cysteine + Ammonia + 2-Oxobutanoate (R01001, EC 4.4.1.1). Catalysed by cystathionine gamma-lyase: RQP59_09715.

## C1-unit interconversion, prokaryotes (module M00140, partly present)
Step 1: Tetrahydrofolate <=> 5,10-Methylenetetrahydrofolate. 5,10-Methylenetetrahydrofolate + Glycine + H2O <=> Tetrahydrofolate + L-Serine (R00945, EC 2.1.2.1). Catalysed by glycine hydroxymethyltransferase: glyA (RQP59_17700).
Step 2: 5,10-Methylenetetrahydrofolate <=> 5,10-Methenyltetrahydrofolate. 5,10-Methylenetetrahydrofolate + NADP+ <=> 5,10-Methenyltetrahydrofolate + NADPH (R01220, EC 1.5.1.5). Catalysed by methylenetetrahydrofolate dehydrogenase (NADP+) / methenyltetrahydrofolate cyclohydrolase: folD (RQP59_05730).
Step 3: 5,10-Methenyltetrahydrofolate <=> 10-Formyltetrahydrofolate. 5,10-Methenyltetrahydrofolate + H2O <=> 10-Formyltetrahydrofolate + H+ (R01655, EC 3.5.4.9). Catalysed by methylenetetrahydrofolate dehydrogenase (NADP+) / methenyltetrahydrofolate cyclohydrolase: folD.
Step 4: 10-Formyltetrahydrofolate <=> Tetrahydrofolate. Reaction R00943.

## Further reactions
- L-Methionine => S-Adenosyl-L-methionine. Orthophosphate + Diphosphate + S-Adenosyl-L-methionine <=> ATP + L-Methionine + H2O (R00177, EC 2.5.1.6). Catalysed by S-adenosylmethionine synthetase: metK (RQP59_19485).
- 5-Methyltetrahydrofolate <=> Tetrahydrofolate. 5-Methyltetrahydrofolate + L-Homocysteine <=> Tetrahydrofolate + L-Methionine (R00946, EC 2.1.1.13). Catalysed by 5-methyltetrahydrofolate--homocysteine methyltransferase: metH (RQP59_01205).
- Tetrahydrofolate <=> 5,10-Methylenetetrahydrofolate. [Protein]-S8-aminomethyldihydrolipoyllysine + Tetrahydrofolate <=> Dihydrolipoylprotein + 5,10-Methylenetetrahydrofolate + Ammonia (R04125, EC 2.1.2.10). Catalysed by glycine cleavage system T protein (aminomethyltransferase): gcvT (RQP59_19360).
- 5,10-Methylenetetrahydrofolate <=> Dihydrofolate. dUMP + 5,10-Methylenetetrahydrofolate <=> Dihydrofolate + dTMP (R02101, EC 2.1.1.45). Catalysed by thymidylate synthase: thyA (RQP59_18945).
- Dihydrofolate <=> Tetrahydrofolate. Tetrahydrofolate + NAD+ <=> Dihydrofolate + NADH + H+ (R00936, EC 1.5.1.3). Catalysed by dihydrofolate reductase: folA (RQP59_03910); dihydromonapterin reductase / dihydrofolate reductase: folM (RQP59_10105); dihydrofolate reductase (trimethoprim resistance protein): dfrA27 (RQP59_24610).
- Dihydrofolate <=> Tetrahydrofolate. Tetrahydrofolate + NADP+ <=> Dihydrofolate + NADPH + H+ (R00939, EC 1.5.1.3). Catalysed by dihydrofolate reductase: folA; dihydromonapterin reductase / dihydrofolate reductase: folM; dihydrofolate reductase (trimethoprim resistance protein): dfrA27.
- 5,10-Methylenetetrahydrofolate => 5-Methyltetrahydrofolate. 5-Methyltetrahydrofolate + NAD+ <=> 5,10-Methylenetetrahydrofolate + NADH + H+ (R07168, EC 1.5.1.54). Catalysed by methylenetetrahydrofolate reductase (NADH): metF (RQP59_23120).
- 5,10-Methenyltetrahydrofolate => Folinic acid. Folinic acid <=> 5,10-Methenyltetrahydrofolate + H2O (R02300, EC 2.1.2.10). Catalysed by glycine cleavage system T protein (aminomethyltransferase): gcvT.
- 5,10-Methenyltetrahydrofolate => Tetrahydrofolate. 5'-Phosphoribosylglycinamide + 5,10-Methenyltetrahydrofolate + H2O <=> 5'-Phosphoribosyl-N-formylglycinamide + Tetrahydrofolate (R04326, EC 2.1.2.2). Catalysed by phosphoribosylglycinamide formyltransferase 1: purN (RQP59_17375).
- 10-Formyltetrahydrofolate => Tetrahydrofolate. 10-Formyltetrahydrofolate + H2O <=> Formate + Tetrahydrofolate (R00944, EC 3.5.1.10). Catalysed by formyltetrahydrofolate deformylase: purU (RQP59_11560).
- 10-Formyltetrahydrofolate <=> Tetrahydrofolate. 10-Formyltetrahydrofolate + 5'-Phosphoribosylglycinamide <=> Tetrahydrofolate + 5'-Phosphoribosyl-N-formylglycinamide (R04325, EC 2.1.2.2). Catalysed by phosphoribosylglycinamide formyltransferase 1: purN.
- 10-Formyltetrahydrofolate <=> Tetrahydrofolate. 10-Formyltetrahydrofolate + 1-(5'-Phosphoribosyl)-5-amino-4-imidazolecarboxamide <=> Tetrahydrofolate + 1-(5'-Phosphoribosyl)-5-formamido-4-imidazolecarboxamide (R04560, EC 2.1.2.3). Catalysed by phosphoribosylaminoimidazolecarboxamide formyltransferase / IMP cyclohydrolase: purH (RQP59_01155).
- L-Homocysteine => L-Methionine. S-Methyl-L-methionine + L-Homocysteine <=> 2 L-Methionine (R11063, EC 2.1.1.10). Catalysed by homocysteine S-methyltransferase: mmuM (RQP59_04960).
- Folate => Tetrahydrofolate. Tetrahydrofolate + 2 NAD+ <=> Folate + 2 NADH + 2 H+ (R00937, EC 1.5.1.3). Catalysed by dihydrofolate reductase: folA; dihydrofolate reductase (trimethoprim resistance protein): dfrA27.
- Folate => Tetrahydrofolate. Tetrahydrofolate + 2 NADP+ <=> Folate + 2 NADPH + 2 H+ (R00940, EC 1.5.1.3). Catalysed by dihydrofolate reductase: folA; dihydrofolate reductase (trimethoprim resistance protein): dfrA27.
- Folate <=> Dihydrofolate. Dihydrofolate + NAD+ <=> Folate + NADH + H+ (R02235, EC 1.5.1.3). Catalysed by dihydrofolate reductase: folA; dihydrofolate reductase (trimethoprim resistance protein): dfrA27.
- Folate <=> Dihydrofolate. Dihydrofolate + NADP+ <=> Folate + NADPH + H+ (R02236, EC 1.5.1.3). Catalysed by dihydrofolate reductase: folA; dihydrofolate reductase (trimethoprim resistance protein): dfrA27.

## Other genes on the map
- gcvP (RQP59_19350): glycine cleavage system P protein (glycine dehydrogenase) [K00281; EC 1.4.4.2]
- lpdA (RQP59_04250): dihydrolipoyl dehydrogenase [K00382; EC 1.8.1.4]
- gcvH (RQP59_19355): glycine cleavage system H protein [K02437]

## Modules complete in this genome
- Tetrahydrofolate biosynthesis, GTP => THF (M00126)
- Cysteine biosynthesis, homocysteine + serine => cysteine (M00338)
- Betaine biosynthesis, choline => betaine (M00555)
- Glycine cleavage system (M00621)
